A KEGG organism pathway
Organism: Candidatus Nitrososphaera evergladensis (Prokaryotes > Archaea > Nitrososphaerota > Nitrososphaera)
Genes are placed on KEGG's reference pathway by orthology. The organism may not use every step.

## Reaction sequence 1 (genes listed for only part of it)
Step 1: GTP => Formamidopyrimidine nucleoside triphosphate. GTP + H2O <=> Formamidopyrimidine nucleoside triphosphate (R00428, EC 3.5.4.16). Catalysed by GTP cyclohydrolase IA: NTE_02764.
Step 2: Formamidopyrimidine nucleoside triphosphate => 2,5-Diaminopyrimidine nucleoside triphosphate. Formamidopyrimidine nucleoside triphosphate + H2O <=> 2,5-Diaminopyrimidine nucleoside triphosphate + Formate (R05046, EC 3.5.4.16). Catalysed by GTP cyclohydrolase IA: NTE_02764.
Step 3: 2,5-Diaminopyrimidine nucleoside triphosphate <=> 2,5-Diamino-6-(5'-triphosphoryl-3',4'-trihydroxy-2'-oxopentyl)-amino-4-oxopyrimidine (R05048, EC 3.5.4.16). Catalysed by GTP cyclohydrolase IA: NTE_02764.
Step 4: 2,5-Diamino-6-(5'-triphosphoryl-3',4'-trihydroxy-2'-oxopentyl)-amino-4-oxopyrimidine => 7,8-Dihydroneopterin 3'-triphosphate. 7,8-Dihydroneopterin 3'-triphosphate + H2O <=> 2,5-Diamino-6-(5'-triphosphoryl-3',4'-trihydroxy-2'-oxopentyl)-amino-4-oxopyrimidine (R04639, EC 3.5.4.16). Catalysed by GTP cyclohydrolase IA: NTE_02764.
Step 5: 7,8-Dihydroneopterin 3'-triphosphate => 6-Carboxy-5,6,7,8-tetrahydropterin. 7,8-Dihydroneopterin 3'-triphosphate + H2O <=> 6-Carboxy-5,6,7,8-tetrahydropterin + Acetaldehyde + Triphosphate (R09959, EC 4.1.2.50). Catalysed by 6-pyruvoyltetrahydropterin/6-carboxytetrahydropterin synthase: NTE_00856.
Step 6: 6-Carboxy-5,6,7,8-tetrahydropterin => 7-Carboxy-7-carbaguanine. 6-Carboxy-5,6,7,8-tetrahydropterin <=> 7-Carboxy-7-carbaguanine + Ammonia (R10002, EC 4.3.99.3). Catalysed by 7-carboxy-7-deazaguanine synthase: NTE_02763.
Step 7: 7-Carboxy-7-carbaguanine => 7-Cyano-7-carbaguanine. 2 ATP + Ammonia + 7-Carboxy-7-carbaguanine <=> 2 AMP + 2 Diphosphate + 7-Cyano-7-carbaguanine (R09978, EC 6.3.4.20). Catalysed by 7-cyano-7-deazaguanine synthase: NTE_02762, NTE_00855.
Step 8: 7-Cyano-7-carbaguanine => 7-Aminomethyl-7-carbaguanine. Reaction R07605. No gene is listed for this step.

## Further reactions
  6-(Hydroxymethyl)-7,8-dihydropterin => 6-Hydroxymethyl-7,8-dihydropterin diphosphate. ATP + 6-(Hydroxymethyl)-7,8-dihydropterin <=> AMP + 6-Hydroxymethyl-7,8-dihydropterin diphosphate (R03503, EC 2.7.6.3). Catalysed by 2-amino-4-hydroxy-6-hydroxymethyldihydropteridine diphosphokinase: NTE_03217.
  6-(Hydroxymethyl)-7,8-dihydropterin => Dihydropteroate. 6-(Hydroxymethyl)-7,8-dihydropterin + 4-Aminobenzoate <=> Dihydropteroate + H2O (R03066, EC 2.5.1.15). Catalysed by dihydropteroate synthase: NTE_03213.
  6-Hydroxymethyl-7,8-dihydropterin diphosphate => Dihydropteroate. 6-Hydroxymethyl-7,8-dihydropterin diphosphate + 4-Aminobenzoate <=> Diphosphate + Dihydropteroate (R03067, EC 2.5.1.15). Catalysed by dihydropteroate synthase: NTE_03213.
  7,8-Dihydroneopterin 3'-triphosphate => 6-Pyruvoyltetrahydropterin. 7,8-Dihydroneopterin 3'-triphosphate <=> 6-Pyruvoyltetrahydropterin + Triphosphate (R04286, EC 4.2.3.12). Catalysed by 6-pyruvoyltetrahydropterin/6-carboxytetrahydropterin synthase: NTE_00856.
  4-(beta-D-Ribofuranosyl)aniline 5'-phosphate + 6-Hydroxymethyl-7,8-dihydropterin diphosphate => N-[(7,8-Dihydropterin-6-yl)methyl]-4-(beta-D-ribofuranosyl)aniline 5'-phosphate. 6-Hydroxymethyl-7,8-dihydropterin diphosphate + 4-(beta-D-Ribofuranosyl)aniline 5'-phosphate <=> N-[(7,8-Dihydropterin-6-yl)methyl]-4-(beta-D-ribofuranosyl)aniline 5'-phosphate + Diphosphate (R10339, EC 2.5.1.105). Catalysed by 7,8-dihydropterin-6-yl-methyl-4-(beta-D-ribofuranosyl)aminobenzene 5'-phosphate synthase: NTE_03244.
  4a-Hydroxytetrahydrobiopterin => Dihydrobiopterin. 4a-Hydroxytetrahydrobiopterin <=> Dihydrobiopterin + H2O (R04734, EC 4.2.1.96). Catalysed by 4a-hydroxytetrahydrobiopterin dehydratase: NTE_01038.

Name of this pathway: Folate biosynthesis - Candidatus Nitrososphaera evergladensis
KEGG pathway nev00790
Class: Metabolism > Metabolism of cofactors and vitamins
